Organism: Sorghum bicolor
Source: MapMan bin assignment (PLAZA 5.0)

Genes assigned to this bin (1):
- LOC8056846 (cytochrome P450 90B2)

MapMan bin: Phytohormone action > brassinosteroid > biosynthesis > steroid 22-alpha-hydroxylase (DWF4)
Identifier: 11.3.1.1
Parent bin: Phytohormone action > brassinosteroid > biosynthesis
